suberin monomers biosynthesis

Organism: Brachypodium distachyon
Source: BrachypodiumCyc table of 20230103 (computationally predicted pathway/genome database)

Identifier: PWY-1121
Pathway class: Metabolic Clusters; Plant Cell Structures
Linked pathways: docosanoyl-CoA -> very long chain fatty acid biosynthesis; palmitoyl-CoA -> palmitate biosynthesis II (type II fatty acid synthase); oleoyl-CoA -> oleate biosynthesis I (plants); L-phenylalanine -> L-phenylalanine biosynthesis II
Evidence in the reference record: experimental
References: PMID 19525321

Summary (from the reference record of this pathway):
Suberin is a polymeric plant cell wall constituent mainly found in the epidermal tissues of underground plant parts. Suberin consists of two domains, a polyaromatic and a polyaliphatic domain. The polyaromatics are predominately located within the primary cell wall, and the polyaliphatics are located between the primary cell wall and the plasmalemma. The two domains are supposed to be cross-linked. The exact qualitative and quantitative composition of suberin monomers varies in different species. The major monomers found in the potato tuber polyaliphatics are ω-hydroxyacids (mainly 18-hydroxyoleate) and α,ω-diacids (mainly octadecenedioate). The monomers of the polyaromatics are hydroxycinnamic acids and derivatives. N-feruloyltyramine is a major aromatic monomer found in suberized potato tubers. In addition to the aromatics and aliphatics components, glycerol has been reported a major suberin component in potato. The role of glycerol is proposed to interlink aliphatic monomers, and possibly also to link polyaliphatics to polyaromatics, during suberin polymer assembly. The polymerization step of aromatic monomers has been shown to involve a peroxidase reaction. Note that the biosynthesis of suberin aliphatic monomers shares the same upstream reactions with cutin biosynthesis, and the biosynthesis of aromatics shares the same upstream reactions with lignin biosynthesis. Although both suberin and cutin contain aliphatic monomers, suberin differs from cutin by the chain length of aliphatic monomers, which can range from C16 to C32. The pathway depicted here represents the biosynthesis of the major suberin monomers, namely 18-hydroxyoleate, octadecenedioate, and N-feruloyltyramine, characterized in potato, as well as very long chain aliphatic monomers found in many plants.

Reactions in order:
1. L-phenylalanine <=> trans-cinnamate + ammonium (EC 4.3.1.25, 4.3.1.24; PHENYLALANINE-AMMONIA-LYASE-RXN)
   enzyme: phenylalanine ammonia-lyase, encoded by Bradi3g47110, Bradi3g47120, Bradi3g48840, Bradi3g49250, Bradi3g49260, Bradi3g49270, Bradi3g49280, Bradi5g15830
2. H+ + trans-cinnamate + dioxygen + NADPH => H2O + NADP+ + 4-coumarate (EC 1.14.13.11; TRANS-CINNAMATE-4-MONOOXYGENASE-RXN)
   enzyme: cinnamate 4-hydroxylase, encoded by Bradi2g31510, Bradi2g53470, Bradi3g43160
3. H+ + 4-coumarate + NADPH + dioxygen => trans-caffeate + H2O + NADP+ (EC 1.14.14.96; RXN-1103)
   enzyme: 4-coumarte,NADPH:oxygen oxidoreductase (3-hydroxylating), encoded by Bradi2g21300
4. S-adenosyl-L-methionine + trans-caffeate => H+ + ferulate + S-adenosyl-L-homocysteine (EC 2.1.1.68; RXN-1104)
   enzyme: caffeate O-methyltransferase, encoded by Bradi1g14870, Bradi2g02380, Bradi2g02390, Bradi3g16530
5. ferulate + ATP + coenzyme A => feruloyl-CoA + AMP + diphosphate (EC 6.2.1.34; 6.2.1.34-RXN)
   no enzyme is linked to this step in the database
6. trans-caffeate + coenzyme A + ATP => (E)-caffeoyl-CoA + AMP + diphosphate (EC 6.2.1.12; RXN-1126)
   no enzyme is linked to this step in the database
   follows step 3
7. S-adenosyl-L-methionine + (E)-caffeoyl-CoA => H+ + feruloyl-CoA + S-adenosyl-L-homocysteine (EC 2.1.1.104; CAFFEOYL-COA-O-METHYLTRANSFERASE-RXN)
   enzyme: caffeoyl-CoA O-methyltransferase, encoded by Bradi1g14870, Bradi1g48370, Bradi2g02380, Bradi2g02390, Bradi3g16950, Bradi3g39380, Bradi3g39420, Bradi4g33340
8. feruloyl-CoA + tyramine => H+ + N-feruloyltyramine + coenzyme A (EC 2.3.1.110; TYRAMINE-N-FERULOYLTRANSFERASE-RXN)
   no enzyme is linked to this step in the database
   follows step 5
9. oleoyl-CoA + H2O => H+ + oleate + coenzyme A (EC 3.1.2.2; RXN-9666)
   enzyme: palmitoyl-CoA hydrolase, encoded by Bradi5g18080, Bradi5g10600, Bradi4g35336, Bradi4g09050, Bradi4g07920, Bradi2g56938, Bradi2g07740, Bradi1g28437
10. oleate + dioxygen + a reduced [NADPH-hemoprotein reductase] => 18-hydroxyoleate + an oxidized [NADPH-hemoprotein reductase] + H2O (EC 1.14.14.80; RXN-16400)
   enzyme: oleate 18-hydroxylase, encoded by Bradi1g73796
   enzyme: long-chain fatty acid omega-monooxygenase, encoded by Bradi4g42540, Bradi4g42536, Bradi4g26650, Bradi3g51370, Bradi2g55490, Bradi2g55280, Bradi2g23837
11. 18-hydroxyoleate + NADP+ => 18-oxo-oleate + NADPH + H+ (EC 1.1.1; RXN-16416)
   enzyme: 18-hydroxyoleate dehydrogenase, encoded by Bradi1g77300, Bradi3g31630, Bradi3g35310, Bradi3g51670, Bradi4g28870, Bradi5g18890
12. 18-oxo-oleate + NADP+ + H2O => α,ω-9Z-octadecenedioate + NADPH + 2 H+ (EC 1.2.1; RXN-16417)
   no enzyme is linked to this step in the database
13. α,ω-9Z-octadecenedioate + coenzyme A + ATP <=> ω-carboxy-(9Z)-octadec-9-enoyl-CoA + diphosphate + AMP (EC 6.2.1.3; RXN-16418)
   no enzyme is linked to this step in the database
14. docosanoyl-CoA + NADPH + dioxygen + H+ => 22-hydroxy-docosanoyl-CoA + NADP+ + H2O (EC 1.14.13; RXN-12155)
   no enzyme is linked to this step in the database
15. 22-hydroxy-docosanoyl-CoA + NADP+ => 22-oxo-docosanoyl-CoA + NADPH + H+ (EC 1.1.1; RXN-12156)
   no enzyme is linked to this step in the database
16. 22-oxo-docosanoyl-CoA + NADP+ + H2O => 22-carboxy-docosanoyl-CoA + NADPH + 2 H+ (EC 1.2.1; RXN-12157)
   no enzyme is linked to this step in the database
17. 22-carboxy-docosanoyl-CoA + sn-glycerol 3-phosphate <=> coenzyme A + 2-C22:0-DCA-LPA (EC 2.3.1.198; RXN-13734)
   enzyme: glycerol-3-phosphate 2-O-acyltransferase, encoded by Bradi3g26655, Bradi3g01350, Bradi2g55290, Bradi2g23420, Bradi2g23400, Bradi1g73935, Bradi1g09480
18. palmitoyl-CoA + H2O => H+ + palmitate + coenzyme A (EC 3.1.2.2; PALMITOYL-COA-HYDROLASE-RXN)
   enzyme: palmitoyl-CoA thioesterase, encoded by Bradi5g18080, Bradi4g35336
   enzyme: palmitoyl-CoA hydrolase, encoded by Bradi5g10600, Bradi4g09050, Bradi4g07920, Bradi2g56938, Bradi2g07740, Bradi1g28437
19. palmitate + dioxygen + a reduced [NADPH-hemoprotein reductase] => 16-hydroxypalmitate + an oxidized [NADPH-hemoprotein reductase] + H2O (EC 1.14.14.80; RXN-16398)
   enzyme: palmitate ω-hydroxylase, encoded by Bradi1g73796
   enzyme: long-chain fatty acid omega-monooxygenase, encoded by Bradi4g42540, Bradi4g42536, Bradi4g26650, Bradi3g51370, Bradi2g55490, Bradi2g55280, Bradi2g23837
20. 16-hydroxypalmitate + coenzyme A + ATP => 16-hydroxypalmitoyl-CoA + diphosphate + AMP (EC 6.2.1.3; RXN-16389)
   enzyme: long-chain-fatty-acid--CoA ligase, encoded by Bradi5g04760, Bradi4g44540, Bradi4g42950, Bradi4g41590, Bradi4g26610, Bradi4g24280, Bradi4g16280, Bradi4g08820, Bradi3g56045, Bradi3g52350, Bradi3g05750, Bradi3g03730, Bradi2g50557, Bradi2g45460, Bradi2g38490, Bradi1g48780

Genes (66): Bradi3g47110, Bradi3g47120, Bradi3g48840, Bradi3g49250, Bradi3g49260, Bradi3g49270, Bradi3g49280, Bradi5g15830, Bradi2g31510, Bradi2g53470, Bradi3g43160, Bradi2g21300, Bradi1g14870, Bradi2g02380, Bradi2g02390, Bradi3g16530, Bradi1g48370, Bradi3g16950, Bradi3g39380, Bradi3g39420, Bradi4g33340, Bradi5g18080, Bradi5g10600, Bradi4g35336, Bradi4g09050, Bradi4g07920, Bradi2g56938, Bradi2g07740, Bradi1g28437, Bradi1g73796, Bradi4g42540, Bradi4g42536, Bradi4g26650, Bradi3g51370, Bradi2g55490, Bradi2g55280, Bradi2g23837, Bradi1g77300, Bradi3g31630, Bradi3g35310, Bradi3g51670, Bradi4g28870, Bradi5g18890, Bradi3g26655, Bradi3g01350, Bradi2g55290, Bradi2g23420, Bradi2g23400, Bradi1g73935, Bradi1g09480, Bradi5g04760, Bradi4g44540, Bradi4g42950, Bradi4g41590, Bradi4g26610, Bradi4g24280, Bradi4g16280, Bradi4g08820, Bradi3g56045, Bradi3g52350, Bradi3g05750, Bradi3g03730, Bradi2g50557, Bradi2g45460, Bradi2g38490, Bradi1g48780
